Organism: Jeotgalibaca dankookensis. Proteins placed by automatic annotation (unreviewed entries).

Sub-pathway: CO(2) and NH(3) from carbamoyl phosphate
Step 1 of 1: carbamate kinase (EC 2.7.2.2). Genes: arcC1 (BW727_101519, A0A1S6IQR7)
  hydrogencarbonate + NH4(+) + ATP = carbamoyl phosphate + ADP + H2O + H(+) [RHEA:10152]

Pathway: carbamoyl phosphate degradation (metabolic intermediate metabolism) in Jeotgalibaca dankookensis.
